One subsystem of EMBL GEMs Tepidanaerobacter acetatoxydans Re1, a genome-scale metabolic model of Tepidanaerobacter acetatoxydans Re1: 31 reactions and 11 genes.
The model file names no subsystems; reactions are grouped by the subsystem or pathway that their identifiers have in BiGG, VMH, KEGG or MetaCyc, so a group may be only a fragment of its pathway.

- Acetyl-CoA + ATP + Bicarbonate -> ADP + H+ + Malonyl-CoA + Phosphate in the cytosol. Acetyl-CoA carboxylase (EC 6.4.1.2), encoded by WP_013778378.1 and WP_013778380.1.
- Acyl carrier protein + Malonyl-CoA <-> CoA + Malonyl-[acyl-carrier protein] in the cytosol. Malonyl-CoA-ACP transacylase (EC 2.3.1.86), encoded by WP_013778258.1 and WP_013778260.1.
- Acetyl-ACP + H+ + Malonyl-[acyl-carrier protein] -> Acyl carrier protein + Acetoacetyl-ACP + CO2 in the cytosol. Beta-ketoacyl-ACP synthase (EC 2.3.1.86), encoded by WP_013778256.1 or WP_013778261.1 or WP_013778829.1.
- Acyl carrier protein + Acetyl-CoA <-> Acetyl-ACP + CoA in the cytosol. Acetyl-CoA ACP transacylase (EC 2.3.1.86), encoded by WP_013778256.1 or WP_013778261.1 or WP_013778829.1 or (WP_013778256.1 and WP_013778260.1).
- Acetyl-CoA + H+ + Malonyl-[acyl-carrier protein] -> Acetoacetyl-ACP + CO2 + CoA in the cytosol. Beta-ketoacyl-ACP synthase (2) (EC 2.3.1.180), encoded by WP_013778256.1 or WP_013778261.1 or WP_013778829.1.
- H+ + Malonyl-[acyl-carrier protein] -> Acetyl-ACP + CO2 in the cytosol. Malonyl-ACP decarboxylase (EC 4.1.1.87), encoded by WP_013778256.1 or WP_013778261.1 or WP_013778829.1.
- Tetradecenoyl-CoA (n-C14:1CoA) <-> Trans-Tetradec-2-enoyl-CoA in the cytosol. 3-cis-2-trans-enoyl-CoA isomerase (EC 5.3.3.8), encoded by WP_013777964.1 or WP_013778878.1 or WP_013779551.1.
- (S)-3-Hydroxytetradecanoyl-CoA <-> H2O + Trans-Tetradec-2-enoyl-CoA in the cytosol. 3-hydroxyacyl-CoA dehydratase (3-hydroxytetradecanoyl-CoA) (EC 4.2.1.74), encoded by WP_013778878.1.
- Hexadecenoyl-CoA (n-C16:1CoA) <-> Trans-Hexadec-2-enoyl-CoA in the cytosol. 3-cis-2-trans-enoyl-CoA isomerase (EC 5.3.3.8), encoded by WP_013777964.1 or WP_013778878.1 or WP_013779551.1.
- (S)-3-Hydroxyhexadecanoyl-CoA <-> H2O + Trans-Hexadec-2-enoyl-CoA in the cytosol. 3-hydroxyacyl-CoA dehydratase (3-hydroxyhexadecanoyl-CoA) (EC 4.2.1.74), encoded by WP_013778878.1.
- Octadecenoyl-CoA (n-C18:1CoA) <-> Trans-Octadec-2-enoyl-CoA in the cytosol. 3-cis-2-trans-enoyl-CoA isomerase (EC 5.3.3.8), encoded by WP_013777964.1 or WP_013778878.1 or WP_013779551.1.
- (S)-3-Hydroxyoctadecanoyl-CoA <-> H2O + Trans-Octadec-2-enoyl-CoA in the cytosol. 3-hydroxyacyl-CoA dehydratase (3-hydroxyoctadecanoyl-CoA) (EC 4.2.1.134), encoded by WP_013778878.1.
- (S)-3-Hydroxybutanoyl-CoA <-> Crotonoyl-CoA + H2O in the cytosol. 3-hydroxyacyl-CoA dehydratase (3-hydroxybutanoyl-CoA) (EC 4.2.1.55), encoded by WP_013778878.1.
- (S)-3-Hydroxyhexanoyl-CoA <-> H2O + Trans-Hex-2-enoyl-CoA in the cytosol. 3-hydroxyacyl-CoA dehydratase (3-hydroxyhexanoyl-CoA) (EC 4.2.1.74), encoded by WP_013778878.1.
- (S)-3-Hydroxydecanoyl-CoA <-> Trans-Dec-2-enoyl-CoA + H2O in the cytosol. 3-hydroxyacyl-CoA dehydratase (3-hydroxydecanoyl-CoA) (EC 4.2.1.74), encoded by WP_013778878.1.
- Acetoacetyl-CoA + H+ + NADH <-> (S)-3-Hydroxybutanoyl-CoA + NAD+ in the cytosol. 3-hydroxyacyl-CoA dehydrogenase (acetoacetyl-CoA) (EC 1.1.1.35), encoded by WP_015295679.1.
- (S)-3-Hydroxybutanoyl-CoA + NAD+ -> Acetoacetyl-CoA + H+ + NADH in the cytosol. 3-hydroxyacyl-CoA dehydrogenase (acetoacetyl-CoA) (EC 1.1.1.35), encoded by WP_013777964.1 or WP_013779551.1.
- 3-Oxohexanoyl-CoA + H+ + NADH <-> (S)-3-Hydroxyhexanoyl-CoA + NAD+ in the cytosol. 3-hydroxyacyl-CoA dehydrogenase (3-oxohexanoyl-CoA) (EC 1.1.1.35), encoded by WP_015295679.1.
- (S)-3-Hydroxyhexanoyl-CoA + NAD+ -> 3-Oxohexanoyl-CoA + H+ + NADH in the cytosol. 3-hydroxyacyl-CoA dehydrogenase (3-oxohexanoyl-CoA) (EC 1.1.1.35), encoded by WP_013777964.1 or WP_013779551.1.
- 3-Oxooctanoyl-CoA + H+ + NADH <-> (S)-3-Hydroxyoctanoyl-CoA + NAD+ in the cytosol. 3-hydroxyacyl-CoA dehydrogenase (3-oxooctanoyl-CoA) (EC 1.1.1.35), encoded by WP_015295679.1.
- (S)-3-Hydroxyoctanoyl-CoA + NAD+ -> 3-Oxooctanoyl-CoA + H+ + NADH in the cytosol. 3-hydroxyacyl-CoA dehydrogenase (3-oxooctanoyl-CoA) (EC 1.1.1.35), encoded by WP_013777964.1 or WP_013779551.1.
- 3-Oxodecanoyl-CoA + H+ + NADH <-> (S)-3-Hydroxydecanoyl-CoA + NAD+ in the cytosol. 3-hydroxyacyl-CoA dehydrogenase (3-oxodecanoyl-CoA) (EC 1.1.1.35), encoded by WP_015295679.1.
- (S)-3-Hydroxydecanoyl-CoA + NAD+ -> 3-Oxodecanoyl-CoA + H+ + NADH in the cytosol. 3-hydroxyacyl-CoA dehydrogenase (3-oxodecanoyl-CoA) (EC 1.1.1.35), encoded by WP_013777964.1 or WP_013779551.1.
- 3-Oxododecanoyl-CoA + H+ + NADH <-> (S)-3-Hydroxydodecanoyl-CoA + NAD+ in the cytosol. 3-hydroxyacyl-CoA dehydrogenase (3-oxododecanoyl-CoA) (EC 1.1.1.35), encoded by WP_015295679.1.
- (S)-3-Hydroxydodecanoyl-CoA + NAD+ -> 3-Oxododecanoyl-CoA + H+ + NADH in the cytosol. 3-hydroxyacyl-CoA dehydrogenase (3-oxododecanoyl-CoA) (EC 1.1.1.35), encoded by WP_013777964.1 or WP_013779551.1.
- 3-Oxotetradecanoyl-CoA + H+ + NADH <-> (S)-3-Hydroxytetradecanoyl-CoA + NAD+ in the cytosol. 3-hydroxyacyl-CoA dehydrogenase (3-oxotetradecanoyl-CoA) (EC 1.1.1.35), encoded by WP_015295679.1.
- (S)-3-Hydroxytetradecanoyl-CoA + NAD+ -> 3-Oxotetradecanoyl-CoA + H+ + NADH in the cytosol. 3-hydroxyacyl-CoA dehydrogenase (3-oxotetradecanoyl-CoA) (EC 1.1.1.35), encoded by WP_013777964.1 or WP_013779551.1.
- 3-Oxohexadecanoyl-CoA + H+ + NADH <-> (S)-3-Hydroxyhexadecanoyl-CoA + NAD+ in the cytosol. 3-hydroxyacyl-CoA dehydrogenase (3-oxohexadecanoyl-CoA) (EC 1.1.1.35), encoded by WP_015295679.1.
- (S)-3-Hydroxyhexadecanoyl-CoA + NAD+ -> 3-Oxohexadecanoyl-CoA + H+ + NADH in the cytosol. 3-hydroxyacyl-CoA dehydrogenase (3-oxohexadecanoyl-CoA) (EC 1.1.1.35), encoded by WP_013777964.1 or WP_013779551.1.
- 3-Oxooctadecanoyl-CoA + H+ + NADH <-> (S)-3-Hydroxyoctadecanoyl-CoA + NAD+ in the cytosol. 3-hydroxyacyl-CoA dehydrogenase (3-oxooctadecanoyl-CoA), peroxisomal (EC 1.1.1.35), encoded by WP_015295679.1.
- (S)-3-Hydroxyoctadecanoyl-CoA + NAD+ -> 3-Oxooctadecanoyl-CoA + H+ + NADH in the cytosol. 3-hydroxyacyl-CoA dehydrogenase (3-oxooctadecanoyl-CoA) (EC 1.1.1.35), encoded by WP_013777964.1 or WP_013779551.1.

Genes: WP_013778378.1, WP_013778380.1, WP_013778256.1, WP_013778261.1, WP_013778829.1, WP_013778260.1, WP_013777964.1, WP_013778878.1, WP_013779551.1, WP_015295679.1, WP_013778258.1

Subsystem: Membrane Lipid Metabolism